# Amino sugar and nucleotide sugar metabolism - Candidatus Enterococcus dunnyi 9D6_DIV0238
KEGG pathway edun00520
Organism: Candidatus Enterococcus dunnyi 9D6_DIV0238
The steps and any description are KEGG's general ones. This genome's genes are matched to them by orthology.
Only part of this genome's gene assignments is listed here.
Class: Metabolism > Glycan biosynthesis and metabolism

## Reactions
D-Mannose => D-Mannose 6-phosphate. Protein N(pi)-phospho-L-histidine + D-Mannose <=> Protein histidine + D-Mannose 6-phosphate (R02630, EC 2.7.1.191). Catalysed by mannose PTS system EIID component: A5889_001689.
